AGORA2 Streptococcus infantarius subsp infantarius CJ18: N-glycan degradation
Organism: Streptococcus infantarius subsp infantarius CJ18
5 reactions and 4 genes.

1. CMP-N-acetylneuraminate:alpha-N-acetylneuraminyl-2,3-beta-D-galactoside alpha-2,8-N-acetylneuraminyltransferase
   CMP-N-acetyl-beta-neuraminate(2-) + alpha-N-acetylneuraminosyl-(2->3)-beta-D-galactosyl-(1->4)-beta-D-glucosylceramide(1-) ⇌ CMP + GD3 + H+  (cytosol)
   Genes: SINF_RS02920

2. CMP-N-acetylneuraminate:alpha-N-acetylneuraminyl-2,3-beta-D-galactoside alpha-2,8-N-acetylneuraminyltransferase
   alpha-N-Acetylneuraminyl-2,3-beta-D-galactosyl-R + CMP-N-acetyl-beta-neuraminate(2-) ⇌ alpha-N-Acetylneuraminyl-2,8-alpha-N-acetylneuraminyl-2,3-beta-D- galactosyl-R + CMP + H+  (cytosol)
   Genes: SINF_RS02920

3. Acylneuraminyl hydrolase
   N-acetylneuraminate + GT1b ⇌ GQ1 + H2O  (cytosol)
   Genes: SINF_RS00950

4. Acylneuraminyl hydrolase
   N-acetylneuraminate + D-galactosyl-N-acylsphingosine + H+ ⇌ N-Acetylneuraminyl-Galactosylceramide + H2O  (cytosol)
   Genes: SINF_RS00950

5. D-Galactosyl-N-acetyl-D-galactosaminyl-(N-acetylneuraminyl)-D- galactosyl-D-glucosylceramide galactohydrolase
   ganglioside GM1 + H2O ⇌ N-Acetyl-D-galactosaminyl-1,4-beta-N-acetylneuraminyl-2,3-alpha-D- galactosyl-1,4-beta-D-glucosylceramide + D-Galactose  (cytosol)
   Genes: WP_014334752.1 or SINF_RS05025